One subsystem of EMBL GEMs Hoeflea phototrophica DFL 43, a genome-scale metabolic model of Hoeflea phototrophica DFL 43: 133 reactions and 101 genes.
The model file names no subsystems; reactions are grouped by the subsystem or pathway that their identifiers have in BiGG, VMH, KEGG or MetaCyc, so a group may be only a fragment of its pathway.

- 4-amino-4-deoxychorismate => 4-Aminobenzoate + H+ + Pyruvate in the cytosol. 4-aminobenzoate synthase (EC 4.1.3.38), encoded by WP_007196820.1.
- 4-Aminobenzoate + 6-hydroxymethyl-dihydropterin pyrophosphate => Dihydropteroate + Diphosphate in the cytosol. Dihydropteroate synthase (EC 2.5.1.15), encoded by WP_007197717.1.
- ATP + Dihydropteroate + L-Glutamate => ADP + 7,8-Dihydrofolate + H+ + Phosphate in the cytosol. Dihydrofolate synthase (EC 6.3.2.17), encoded by WP_007197717.1 or WP_007199525.1.
- 7,8-Dihydrofolate + H+ + Nicotinamide adenine dinucleotide phosphate - reduced <=> Nicotinamide adenine dinucleotide phosphate + 5,6,7,8-Tetrahydrofolate in the cytosol. Dihydrofolate reductase (EC 1.5.1.3), encoded by WP_007196688.1.
- Glyceraldehyde 3-phosphate + H+ + Pyruvate => CO2 + 1-deoxy-D-xylulose 5-phosphate in the cytosol. 1-deoxy-D-xylulose 5-phosphate synthase (EC 2.2.1.7), encoded by WP_007196576.1.
- 1-deoxy-D-xylulose 5-phosphate + H+ + Nicotinamide adenine dinucleotide phosphate - reduced => 2-C-methyl-D-erythritol 4-phosphate + Nicotinamide adenine dinucleotide phosphate in the cytosol. 1-deoxy-D-xylulose reductoisomerase (EC 1.1.1.267), encoded by WP_007199161.1.
- 2-C-methyl-D-erythritol 4-phosphate + CTP + H+ => 4-(cytidine 5'-diphospho)-2-C-methyl-D-erythritol + Diphosphate in the cytosol. 2-C-methyl-D-erythritol 4-phosphate cytidylyltransferase (EC 2.7.7.60), no gene assigned.
- 4-(cytidine 5'-diphospho)-2-C-methyl-D-erythritol + ATP => 2-phospho-4-(cytidine 5'-diphospho)-2-C-methyl-D-erythritol + ADP + H+ in the cytosol. 4-(cytidine 5'-diphospho)-2-C-methyl-D-erythritol kinase (EC 2.7.1.148), no gene assigned.
- 2-phospho-4-(cytidine 5'-diphospho)-2-C-methyl-D-erythritol => 2-C-methyl-D-erythritol 2,4-cyclodiphosphate + CMP in the cytosol. 2-C-methyl-D-erythritol 2,4-cyclodiphosphate synthase (EC 4.6.1.12), encoded by WP_007197299.1.
- 2-C-methyl-D-erythritol 2,4-cyclodiphosphate + Nicotinamide adenine dinucleotide - reduced => 1-hydroxy-2-methyl-2-(E)-butenyl 4-diphosphate + H2O + Nicotinamide adenine dinucleotide in the cytosol. 2C-methyl-D-erythritol 2,4 cyclodiphosphate dehydratase, encoded by WP_040449386.1.
- H+ + 1-hydroxy-2-methyl-2-(E)-butenyl 4-diphosphate + Nicotinamide adenine dinucleotide - reduced => Dimethylallyl diphosphate + H2O + Nicotinamide adenine dinucleotide in the cytosol. 1-hydroxy-2-methyl-2-(E)-butenyl 4-diphosphate reductase (dmpp) (EC 1.17.1.2), encoded by WP_007196494.1 or WP_007199691.1.
- Dimethylallyl diphosphate + Isopentenyl diphosphate => Geranyl diphosphate + Diphosphate in the cytosol. Dimethylallyltranstransferase (EC 2.5.1.1), encoded by WP_007196438.1 or WP_007196586.1 or WP_007199227.1.
- Geranyl diphosphate + Isopentenyl diphosphate => Farnesyl diphosphate + Diphosphate in the cytosol. Geranyltranstransferase (EC 2.5.1.10), encoded by WP_007196438.1 or WP_007196581.1 or WP_007199227.1.
- Farnesyl diphosphate + H2O + Protoheme => Heme O + Diphosphate in the cytosol. Heme O synthase (EC 2.5.1.-), encoded by WP_007196487.1.
- Farnesyl diphosphate + 5 Isopentenyl diphosphate => All-trans-Octaprenyl diphosphate + 5 Diphosphate in the cytosol. Octaprenyl pyrophosphate synthase (EC 2.5.1.90), encoded by WP_007196438.1.
- 1,4-Dihydroxy-2-naphthoate + All-trans-Octaprenyl diphosphate => 2-Demethylmenaquinone 8 + CO2 + H+ + Diphosphate in the cytosol. 1,4-dihydroxy-2-naphthoate octaprenyltransferase, no gene assigned.
- 2-Demethylmenaquinone 8 + S-Adenosyl-L-methionine => S-Adenosyl-L-homocysteine + H+ + Menaquinone 8 in the cytosol. S-adenosylmethione:2-demethylmenaquinone methyltransferase, encoded by WP_007196192.1 or WP_040449495.1.
- L-Aspartate + Menaquinone 8 => H+ + Iminoaspartate + Menaquinol 8 in the cytosol. L-aspartate oxidase, encoded by WP_007198142.1.
- Dihydroxyacetone phosphate + Iminoaspartate => 2 H2O + Phosphate + Quinolinate in the cytosol. Quinolinate synthase (EC 2.5.1.72), encoded by WP_040449258.1.
- 2 H+ + 5-Phospho-alpha-D-ribose 1-diphosphate + Quinolinate => CO2 + Nicotinate D-ribonucleotide + Diphosphate in the cytosol. Nicotinate-nucleotide diphosphorylase (carboxylating) (EC 2.4.2.19), encoded by WP_007198141.1.
- 4-Hydroxybenzoate + All-trans-Octaprenyl diphosphate => 3-Octaprenyl-4-hydroxybenzoate + Diphosphate in the cytosol. Hydroxybenzoate octaprenyltransferase (EC 2.5.1.39), encoded by WP_040449793.1.
- 3-Octaprenyl-4-hydroxybenzoate + H+ => 2-Octaprenylphenol + CO2 in the cytosol. Octaprenyl-hydroxybenzoate decarboxylase (EC 4.1.1.98), no gene assigned.
- 2-Octaprenylphenol + 0.5 O2 => 2-Octaprenyl-6-hydroxyphenol in the cytosol. 2-Octaprenylphenol hydroxylase, encoded by WP_007199788.1.
- Farnesyl diphosphate + 8 Isopentenyl diphosphate => 8 Diphosphate + Undecaprenyl diphosphate in the cytosol. Undecaprenyl diphosphate synthase (EC 2.5.1, 2.5.1.31, 2.5.1.), encoded by WP_007197198.1.
- Isopentenyl diphosphate <=> Dimethylallyl diphosphate in the cytosol. Isopentenyl-diphosphate D-isomerase (EC 5.3.3.2), encoded by WP_007196598.1.
- H+ + 1-hydroxy-2-methyl-2-(E)-butenyl 4-diphosphate + Nicotinamide adenine dinucleotide - reduced => H2O + Isopentenyl diphosphate + Nicotinamide adenine dinucleotide in the cytosol. 1-hydroxy-2-methyl-2-(E)-butenyl 4-diphosphate reductase (ipdp) (EC 1.17.1.2), encoded by WP_007196494.1 or WP_007199691.1.
- 1-deoxy-D-xylulose 5-phosphate + Nicotinamide adenine dinucleotide + O-Phospho-4-hydroxy-L-threonine => CO2 + H+ + 2 H2O + Nicotinamide adenine dinucleotide - reduced + Pyridoxine 5'-phosphate + Phosphate in the cytosol. Pyridoxine 5'-phosphate synthase, encoded by WP_007196720.1 and WP_007196827.1.
- O2 + Pyridoxine 5'-phosphate => Hydrogen peroxide + Pyridoxal 5'-phosphate in the cytosol. Pyridoxine 5'-phosphate oxidase (EC 1.4.3.5), encoded by WP_040449103.1.
- D-Alanine + Pyridoxal 5'-phosphate => Pyridoxamine 5'-phosphate + Pyruvate in the cytosol. D-alanine transaminase, encoded by WP_007196897.1.
- H2O + Pyridoxamine 5'-phosphate => Phosphate + Pyridoxamine in the cytosol. Hypothetical enyme (EC 3.1.3.74), no gene assigned.
- ATP + Pyridoxamine => ADP + H+ + Pyridoxamine 5'-phosphate in the cytosol. Pyridoxamine kinase (EC 2.7.1.35), encoded by WP_007199455.1.
- H2O + O2 + Pyridoxamine 5'-phosphate => Hydrogen peroxide + Ammonium + Pyridoxal 5'-phosphate in the cytosol. Pyridoxamine 5'-phosphate oxidase (EC 1.4.3.5), encoded by WP_040449103.1.
- L-Alanine + Pyridoxal 5'-phosphate => Pyridoxamine 5'-phosphate + Pyruvate in the cytosol. Alanine transaminase, encoded by WP_007196897.1.
- H2O + Pyridoxal 5'-phosphate => Phosphate + Pyridoxal in the cytosol. Pyridoxal 5-phosphate phosphatase (EC 3.1.3.74), encoded by WP_007199455.1.
- ATP + Pyridoxal => ADP + H+ + Pyridoxal 5'-phosphate in the cytosol. Pyridoxal kinase (EC 2.7.1.35), encoded by WP_007199455.1.
- H2O + Pyridoxine 5'-phosphate => Phosphate + Pyridoxine in the cytosol. Pyridoxine 5-phosphate phosphatase (EC 3.1.3.74), encoded by WP_007199455.1.
- ATP + Pyridoxine => ADP + H+ + Pyridoxine 5'-phosphate in the cytosol. Pyridoxine kinase (EC 2.7.1.35), encoded by WP_007199455.1.
- 2-Demethylmenaquinol 8 + S-Adenosyl-L-methionine => S-Adenosyl-L-homocysteine + H+ + Menaquinol 8 in the cytosol. S-adenosylmethione:2-demthylmenaquinole methyltransferase (menaquinone 8) (EC 2.1.1.163), encoded by WP_007197909.1 or WP_007198429.1 or WP_040449495.1.
- L-Aspartate + Ubiquinone-8 => H+ + Iminoaspartate + Ubiquinol-8 in the cytosol. L-aspartate oxidase, encoded by WP_007198142.1.
- L-Aspartate + Fumarate => H+ + Iminoaspartate + Succinate in the cytosol. L-aspartate oxidase (EC 1.5.99), encoded by WP_007198142.1.
- L-Aspartate + O2 => H+ + Hydrogen peroxide + Iminoaspartate in the cytosol. L-aspartate oxidase (EC 1.4.3.16), encoded by WP_007198142.1.
- Dethiobiotin + 2 Sulfur <=> Biotin + Hydrogen sulfide in the cytosol. Biotin synthase (EC 2.8.1.6), no gene assigned.
- GTP + H2O => Cyclic pyranopterin monophosphate + Diphosphate in the cytosol. Cyclic pyranopterin monophosphate synthase (EC 4.1.99.18), encoded by WP_007195983.1 and WP_007197270.1.
- Cyclic pyranopterin monophosphate + Cu2+ + 2 MoaD Protein with thiocarboxylate => 5 H+ + 2 MoaD Protein with carboxylate + Molybdopterin in the cytosol. Molybdopterin synthase, no gene assigned.
- ATP + H+ + MoaD Protein with carboxylate => MoaD Protein with bound AMP + Diphosphate in the cytosol. Molybdopterin synthase sulfurylase, no gene assigned.
- IscS with bound sulfur + MoaD Protein with bound AMP + Nicotinamide adenine dinucleotide - reduced => AMP + IscS sulfur acceptor protein + MoaD Protein with thiocarboxylate + Nicotinamide adenine dinucleotide in the cytosol. MoaD sulfuration (nadh, assumed), no gene assigned.
- L-Cysteine + IscS sulfur acceptor protein => L-Alanine + IscS with bound sulfur in the cytosol. ISC Cysteine desulfuration, encoded by WP_007197614.1.
- ATP + H+ + Molybdopterin => Adenylated molybdopterin + Diphosphate in the cytosol. Molybdopterin adenylyltransferase (EC 2.7.7.75), encoded by WP_007196535.1.
- Molybdenum cofactor + Adenylated molybdopterin => AMP + Bis-molybdenum cofactor + Cu2+ in the cytosol. Bis-molybdenum cofactor synthase, encoded by WP_040449186.1.
- Bis-molybdenum cofactor + GTP + H+ => Bis-molybdopterin mono-guanine dinucleotide + Diphosphate in the cytosol. Bis-molybdopterin guanine dinucleotide synthase (single GDP), encoded by WP_007197798.1.
- Bis-molybdopterin mono-guanine dinucleotide + GTP + H+ => Bis-molybdopterin guanine dinucleotide + Diphosphate in the cytosol. Bis-molybdopterin guanine dinucleotide synthase, encoded by WP_007197798.1.
- 2 H+ + Molybdate + Adenylated molybdopterin => AMP + Cu2+ + H2O + Molybdenum cofactor in the cytosol. Molybdenum cofactor synthase, encoded by WP_040449186.1.
- D-Ribulose 5-phosphate => 3,4-dihydroxy-2-butanone 4-phosphate + Formate + H+ in the cytosol. 3,4-Dihydroxy-2-butanone-4-phosphate synthase (EC 4.1.99.12), encoded by WP_007196476.1.
- 4-(1-D-Ribitylamino)-5-aminouracil + 3,4-dihydroxy-2-butanone 4-phosphate => 6,7-Dimethyl-8-(1-D-ribityl)lumazine + 2 H2O + Phosphate in the cytosol. Riboflavin synthase (EC 2.5.1.78), encoded by WP_007196903.1.
- 2 6,7-Dimethyl-8-(1-D-ribityl)lumazine => 4-(1-D-Ribitylamino)-5-aminouracil + Riboflavin in the cytosol. Riboflavin synthase (EC 2.5.1.9), encoded by WP_007196900.1 or WP_007196903.1.
- ATP + Riboflavin => ADP + FMN + H+ in the cytosol. Riboflavin kinase (EC 2.7.1.26), encoded by WP_007196239.1.
- ATP + FMN + H+ => Flavin adenine dinucleotide oxidized + Diphosphate in the cytosol. FMN adenylyltransferase (EC 2.7.7.2), encoded by WP_007196239.1.
- FMN + H+ + Nicotinamide adenine dinucleotide - reduced => Reduced FMN + Nicotinamide adenine dinucleotide in the cytosol. FMN reductase (EC 1.5.1.42), encoded by WP_007198109.1.
- H+ + O-Succinylbenzoyl-CoA => 1,4-dihydroxy-2-napthoyl-CoA + H2O in the cytosol. 1,4-dihydroxy-2-napthoyl-CoA synthase, no gene assigned.
- 1,4-dihydroxy-2-napthoyl-CoA + H2O => Coenzyme A + 1,4-Dihydroxy-2-naphthoate + H+ in the cytosol. 1,4-dihydroxy-2-napthoyl-CoA thioesterase, encoded by WP_007198810.1.
- D-Erythrose 4-phosphate + H2O + Nicotinamide adenine dinucleotide <=> 4-Phospho-D-erythronate + 2 H+ + Nicotinamide adenine dinucleotide - reduced in the cytosol. Erythrose 4-phosphate dehydrogenase (EC 1.2.1.72), encoded by WP_007198838.1.
- 4-Phospho-D-erythronate + Nicotinamide adenine dinucleotide <=> H+ + Nicotinamide adenine dinucleotide - reduced + 2-Oxo-3-hydroxy-4-phosphobutanoate in the cytosol. Erythronate 4-phosphate (4per) dehydrogenase (EC 1.1.1.290), no gene assigned.
- L-Glutamate + 2-Oxo-3-hydroxy-4-phosphobutanoate <=> 2-Oxoglutarate + O-Phospho-4-hydroxy-L-threonine in the cytosol. O-Phospho-4-hydroxy-L-threonine:2-oxoglutarate aminotransferase (EC 2.6.1.52), no gene assigned.
- H2O + O-Phospho-4-hydroxy-L-threonine => 4-Hydroxy-L-threonine + Phosphate in the cytosol. 4-Hydroxy-L-threonine synthase (EC 4.2.3.1), encoded by WP_007196503.1.
- 4-Hydroxy-L-threonine + ATP => ADP + H+ + O-Phospho-4-hydroxy-L-threonine in the cytosol. 4-Hydroxy-L-threonine kinase (EC 2.7.1), no gene assigned.
- Flavin adenine dinucleotide oxidized + H+ + Nicotinamide adenine dinucleotide - reduced => Flavin adenine dinucleotide reduced + Nicotinamide adenine dinucleotide in the cytosol. FAD reductase (EC 1.5.1.45), encoded by WP_007197657.1.
- ATP + GDP => AMP + H+ + Guanosine 3',5'-bis(diphosphate) in the cytosol. GDP diphosphokinase (EC 2.7.6.5), encoded by WP_007198153.1.
- H2O + Guanosine 3',5'-bis(diphosphate) => GDP + Diphosphate in the cytosol. Guanosine-3',5'-bis(diphosphate) 3'-diphosphatase (EC 3.1.7.2), no gene assigned.
- ATP + L-Cysteine + L-Glutamate => ADP + Gamma-L-Glutamyl-L-cysteine + H+ + Phosphate in the cytosol. Gamma-glutamylcysteine synthetase (EC 6.3.2.2), no gene assigned.
- ATP + Gamma-L-Glutamyl-L-cysteine + Glycine => ADP + Reduced glutathione + H+ + Phosphate in the cytosol. Glutathione synthetase (EC 6.3.2.3), encoded by WP_007199821.1.
- Formaldehyde + Reduced glutathione <=> Hydroxymethylglutathione in the cytosol. Formaldehyde glutathione ligase (spontaneous) (EC 4.4.1.22), spontaneous (no gene).
- Hydroxymethylglutathione + Nicotinamide adenine dinucleotide <=> S-Formylglutathione + H+ + Nicotinamide adenine dinucleotide - reduced in the cytosol. Formaldehyde dehydrogenase (EC 1.1.1, 1.1.1.284), encoded by WP_007197150.1.
- S-Formylglutathione + H2O => Formate + Reduced glutathione + H+ in the cytosol. S-Formylglutathione hydralase (EC 3.1.2.12), encoded by WP_040449168.1.
- Oxidized glutathione + H+ + Nicotinamide adenine dinucleotide phosphate - reduced <=> 2 Reduced glutathione + Nicotinamide adenine dinucleotide phosphate in the cytosol. Glutathione oxidoreductase (EC 1.8.1.7), encoded by WP_007197745.1.
- Reduced glutathione + H2O => Cys-Gly + L-Glutamate in the periplasm. Glutathione hydralase (periplasmic) (EC 3.4.19, 3.4.19.13), encoded by WP_007198352.1.
- GTP + H2O => 2-Amino-4-hydroxy-6-(erythro-1,2,3-trihydroxypropyl)dihydropteridine triphosphate + Formate + H+ in the cytosol. GTP cyclohydrolase I (EC 3.5.4.16), encoded by WP_040450112.1.
- 2-Amino-4-hydroxy-6-(erythro-1,2,3-trihydroxypropyl)dihydropteridine triphosphate + H2O => Dihydroneopterin monophosphate + H+ + Diphosphate in the cytosol. Dihydroneopterin triphosphate pyrophosphatase (EC 3.6.1.67), encoded by WP_007196536.1 or WP_007198087.1 or WP_007199090.1 or WP_007199283.1.
- Dihydroneopterin monophosphate + H2O => Dihydroneopterin + Phosphate in the cytosol. Dihydroneopterin monophosphate dephosphorylase (EC 3.6.1.-), encoded by WP_007196536.1 or WP_007198087.1 or WP_007199283.1.
- Dihydroneopterin <=> 6-hydroxymethyl dihydropterin + Glycolaldehyde in the cytosol. Dihydroneopterin aldolase reversible (EC 4.1.2.25), encoded by WP_007197716.1 or WP_007199298.1.
- 6-hydroxymethyl dihydropterin + ATP => 6-hydroxymethyl-dihydropterin pyrophosphate + AMP + H+ in the cytosol. 6-hydroxymethyl-dihydropterin pyrophosphokinase (EC 2.7.6.3), encoded by WP_084594653.1.
- GTP + 3 H2O => 2,5-Diamino-6-(ribosylamino)-4-(3H)-pyrimidinone 5'-phosphate + Formate + 2 H+ + Diphosphate in the cytosol. GTP cyclohydrolase II (25drapp) (EC 3.5.4.25), encoded by WP_007196476.1.
- 2,5-Diamino-6-(ribosylamino)-4-(3H)-pyrimidinone 5'-phosphate + H+ + H2O => 5-Amino-6-(5'-phosphoribosylamino)uracil + Ammonium in the cytosol. Diaminohydroxyphosphoribosylaminopryrimidine deaminase (25drapp) (EC 3.5.4.26), encoded by WP_052093283.1.
- 5-Amino-6-(5'-phosphoribosylamino)uracil + H+ + Nicotinamide adenine dinucleotide phosphate - reduced => 5-Amino-6-(5'-phosphoribitylamino)uracil + Nicotinamide adenine dinucleotide phosphate in the cytosol. 5-amino-6-(5-phosphoribosylamino)uracil reductase (EC 1.1.1.193), encoded by WP_052093283.1.
- 5-Amino-6-(5'-phosphoribitylamino)uracil + H2O => 4-(1-D-Ribitylamino)-5-aminouracil + Phosphate in the cytosol. Pyrimidine phosphatase (EC 3.1.3.-), no gene assigned.
- ATP + GTP => AMP + Guanosine 3'-diphosphate 5'-triphosphate + H+ in the cytosol. GTP diphosphokinase (EC 2.7.6.5), encoded by WP_007198153.1.
- Guanosine 3'-diphosphate 5'-triphosphate + H2O => GTP + Diphosphate in the cytosol. Guanosine 3'-diphosphate 5'-triphosphate 3'-diphosphatase (EC 3.1.7.2), no gene assigned.
- Chorismate <=> Isochorismate in the cytosol. Isochorismate synthase (EC 5.4.4.2), no gene assigned.
- H2O + Isochorismate => 2,3-Dihydro-2,3-dihydroxybenzoate + Pyruvate in the cytosol. Isochorismatase (EC 3.3.2.1), no gene assigned.
- 2,3-Dihydro-2,3-dihydroxybenzoate + Nicotinamide adenine dinucleotide <=> 2,3-Dihydroxybenzoate + H+ + Nicotinamide adenine dinucleotide - reduced in the cytosol. 2,3-dihydro-2,3-dihydroxybenzoate dehydrogenase (EC 1.3.1.28), encoded by WP_007198105.1.
- 2,3-Dihydroxybenzoate + ATP + H+ => (2,3-Dihydroxybenzoyl)adenylate + Diphosphate in the cytosol. 2,3-dihydroxybenzoate adenylate synthase (EC 2.7.7.58), no gene assigned.
- 3 (2,3-Dihydroxybenzoyl)adenylate + 3 L-seryl-AMP => 6 AMP + Enterochelin + 6 H+ in the cytosol. Enterochelin synthase, no gene assigned.
- H+ + Octanoyl-ACP (n-C8:0ACP) => Acyl carrier protein + Octanoate (protein bound) in the cytosol. Lipoyl(octanoyl) transferase, encoded by WP_007197157.1.
- [4Fe-4S] iron-sulfur cluster + 2 S-Adenosyl-L-methionine + H+ + Nicotinamide adenine dinucleotide + Octanoate (protein bound) => [2Fe-2S] iron-sulfur cluster + 2 5'-Deoxyadenosine + 2 Fe2+ + Lipoate (protein bound) + 2 L-Methionine + Nicotinamide adenine dinucleotide - reduced in the cytosol. Lipoate synthase, encoded by WP_007197295.1.
- [2Fe-2S] iron-sulfur cluster + S-Adenosyl-L-methionine + Dethiobiotin => [2Fe-1S] desulfurated iron-sulfur cluster + Biotin + 5'-Deoxyadenosine + H+ + L-Methionine in the cytosol. Biotin synthase, no gene assigned.
- [2Fe-1S] desulfurated iron-sulfur cluster + ATP + H2O + SufBCD scaffold complex + SufSE with bound sulfur => ADP + 5 H+ + Phosphate + SufBCD with bound [2Fe-2S] cluster + SufSE sulfur acceptor complex in the cytosol. SUF [2Fe-2S] regeneration, encoded by WP_007196746.1 and WP_007197610.1 and WP_007197611.1 and WP_007197612.1 and WP_007197613.1.
- ATP + Flavin adenine dinucleotide reduced + 2 Fe2+ + H2O + SufBCD with bound [2Fe-2S] cluster + 2 SufSE with bound sulfur => ADP + Flavin adenine dinucleotide oxidized + 7 H+ + Phosphate + SufBCD with two bound [2Fe-2S] clusters + 2 SufSE sulfur acceptor complex in the cytosol. SUF [2Fe-2S] Synthesis II, no gene assigned.
- Flavin adenine dinucleotide reduced + 2 H+ + SufBCD with two bound [2Fe-2S] clusters => Flavin adenine dinucleotide oxidized + SufBCD with bound [4Fe-4S] cluster in the cytosol. SUF [4Fe-4S] Reduction, encoded by WP_007197611.1 and WP_007197612.1 and WP_007197613.1.
- 4 H+ + SufBCD with bound [4Fe-4S] cluster => [4Fe-4S] iron-sulfur cluster + SufBCD scaffold complex in the cytosol. SUF [4Fe-4S] Transfer, encoded by WP_007197611.1 and WP_007197612.1 and WP_007197613.1 and WP_040450140.1.
- L-Cysteine + SufSE sulfur acceptor complex => L-Alanine + SufSE with bound sulfur in the cytosol. SUF Cysteine desulfuration, encoded by WP_007196746.1 and WP_007197610.1.
- 4 H+ + SufBCD with bound [2Fe-2S] cluster => [2Fe-2S] iron-sulfur cluster + SufBCD scaffold complex in the cytosol. SUF [2Fe-2S] Transfer, encoded by WP_007197611.1 and WP_007197612.1 and WP_007197613.1 and WP_040450140.1.
- 5'-Deoxyadenosine + H2O => 5'-deoxyribose + Adenine in the cytosol. 5'-deoxyadenosine nuclosidase, no gene assigned.
- Fe2+ + Protoporphyrin => 2 H+ + Protoheme in the cytosol. Ferrochelatase (EC 4.99.1.1), encoded by WP_007198879.1.
- Fe2+ + Sirohydrochlorin => 3 H+ + Siroheme in the cytosol. Sirohydrochlorin ferrochelatase (EC 4.99.1.4), encoded by WP_040449190.1.
- 3-Methyl-2-oxobutanoate + H2O + 5,10-Methylenetetrahydrofolate => 2-Dehydropantoate + 5,6,7,8-Tetrahydrofolate in the cytosol. 3-methyl-2-oxobutanoate hydroxymethyltransferase (EC 2.1.2.11), no gene assigned.
- 2-Dehydropantoate + H+ + Nicotinamide adenine dinucleotide phosphate - reduced => Nicotinamide adenine dinucleotide phosphate + (R)-Pantoate in the cytosol. 2-dehydropantoate 2-reductase (EC 1.1.1.169), encoded by WP_084594614.1.
- Beta-Alanine + ATP + (R)-Pantoate => AMP + H+ + (R)-Pantothenate + Diphosphate in the cytosol. Pantothenate synthase (EC 6.3.2.1), no gene assigned.
- ATP + (R)-Pantothenate => D-4'-Phosphopantothenate + ADP + H+ in the cytosol. Pantothenate kinase (EC 2.7.1.33), encoded by WP_040449431.1.
- D-4'-Phosphopantothenate + CTP + L-Cysteine => N-((R)-4-Phosphopantothenoyl)-L-cysteine + CMP + H+ + Diphosphate in the cytosol. Phosphopantothenate-cysteine ligase (EC 6.3.2.5), encoded by WP_007199793.1.
- N-((R)-4-Phosphopantothenoyl)-L-cysteine + H+ => CO2 + Pantetheine 4'-phosphate in the cytosol. Phosphopantothenoylcysteine decarboxylase (EC 4.1.1.36), encoded by WP_007199793.1.
- ATP + H+ + Pantetheine 4'-phosphate => Dephospho-CoA + Diphosphate in the cytosol. Pantetheine-phosphate adenylyltransferase (EC 2.7.7.3), encoded by WP_040450103.1.
- ATP + Dephospho-CoA => ADP + Coenzyme A + H+ in the cytosol. Dephospho-CoA kinase (EC 2.7.1.24), encoded by WP_007199488.1.
- H2O + Nicotinamide adenine dinucleotide => AMP + 2 H+ + NMN in the cytosol. NAD diphosphatase (EC 3.6.1.9), encoded by WP_007199660.1 or WP_040450342.1.
- ATP + H+ + NMN => Nicotinamide adenine dinucleotide + Diphosphate in the cytosol. Nicotinamide-nucleotide adenylyltransferase (EC 2.7.7.18), encoded by WP_007198125.1 or WP_007199277.1.
- ATP + Nicotinamide adenine dinucleotide => ADP + H+ + Nicotinamide adenine dinucleotide phosphate in the cytosol. NAD kinase (EC 2.7.1.23), encoded by WP_007197067.1.
- ATP + Deamino-NAD+ + Ammonium => AMP + H+ + Nicotinamide adenine dinucleotide + Diphosphate in the cytosol. NAD synthase (nh3) (EC 6.3.1.5), encoded by WP_040450164.1.
- H2O + Nicotinamide => Nicotinate + Ammonium in the cytosol. Nicotinamidase (EC 3.5.1.19), encoded by WP_007196354.1 or WP_007199046.1 or WP_007199790.1.
- ATP + N Ribosylnicotinamide C11H15N2O5 => ADP + H+ + NMN in the cytosol. Ribosylnicotinamide kinase (EC 2.7.1.22), encoded by WP_007197947.1.
- ATP + H+ + L-Serine <=> Diphosphate + L-seryl-AMP in the cytosol. (L-seryl)adenylate synthase, encoded by WP_007197831.1.
- ATP + Thiamin => ADP + H+ + Thiamin monophosphate in the cytosol. Thiamine kinase (EC 2.7.1.89), no gene assigned.
- ATP + Thiamin monophosphate => ADP + Thiamine diphosphate in the cytosol. Thiamine-phosphate kinase (EC 2.7.4.16), no gene assigned.
- Coproporphyrinogen III + 2 H+ + O2 => 2 CO2 + 2 H2O + Protoporphyrinogen IX in the cytosol. Coproporphyrinogen oxidase (O2 required) (EC 1.3.3.3), encoded by WP_007198548.1 or WP_040449506.1.
- 1.5 O2 + Protoporphyrinogen IX => 3 H2O + Protoporphyrin in the cytosol. Protoporphyrinogen oxidase (aerobic) (EC 1.3.3.4), encoded by WP_007197143.1 or WP_007198933.1 or WP_007199483.1.
- 3 Fumarate + Protoporphyrinogen IX => Protoporphyrin + 3 Succinate in the cytosol. Protoporphyrinogen oxidase (anaerobic) (EC 1.3.3.4), encoded by WP_007197143.1.
- 2 S-Adenosyl-L-methionine + Coproporphyrinogen III => 2 CO2 + 2 5'-Deoxyadenosine + 2 L-Methionine + Protoporphyrinogen IX in the cytosol. Oxygen Independent coproporphyrinogen-III oxidase (EC 1.3.99.22), encoded by WP_007198255.1 or WP_040449506.1.
- L-Glutamate 1-semialdehyde <=> 5-Amino-4-oxopentanoate in the cytosol. Glutamate-1-semialdehyde aminotransferase (EC 5.4.3.8), no gene assigned.
- 2 5-Amino-4-oxopentanoate => H+ + 2 H2O + Porphobilinogen in the cytosol. Porphobilinogen synthase (EC 4.2.1.24), encoded by WP_040450013.1.
- H2O + 4 Porphobilinogen => Hydroxymethylbilane + 4 Ammonium in the cytosol. Hydroxymethylbilane synthase (EC 4.3.1.8), encoded by WP_007199416.1.
- Hydroxymethylbilane => H2O + Uroporphyrinogen III in the cytosol. Uroporphyrinogen-III synthase (EC 4.2.1.75), encoded by WP_007198267.1 or WP_084594752.1.
- 2 S-Adenosyl-L-methionine + Uroporphyrinogen III => 2 S-Adenosyl-L-homocysteine + Dihydrosirohydrochlorin + H+ in the cytosol. Uroporphyrinogen methyltransferase (EC 2.1.1.107), encoded by WP_007198267.1 or WP_040449190.1.
- Dihydrosirohydrochlorin + Nicotinamide adenine dinucleotide => H+ + Nicotinamide adenine dinucleotide - reduced + Sirohydrochlorin in the cytosol. Sirohydrochlorin dehydrogenase (NAD) (EC 1.3.1.76), encoded by WP_040449190.1.
- 4 H+ + Uroporphyrinogen III => 4 CO2 + Coproporphyrinogen III in the cytosol. Uroporphyrinogen decarboxylase (uroporphyrinogen III) (EC 4.1.1.37), encoded by WP_007199484.1.
- L-Glutamyl-tRNA(Glu) + H+ + Nicotinamide adenine dinucleotide phosphate - reduced => L-Glutamate 1-semialdehyde + Nicotinamide adenine dinucleotide phosphate + TRNA (Glu) in the cytosol. Glutamyl-tRNA reductase (EC 1.2.1.70), no gene assigned.
- ATP + L-Glutamate + TRNA (Glu) => AMP + L-Glutamyl-tRNA(Glu) + Diphosphate in the cytosol. Glutamyl-tRNA synthetase (EC 6.1.1.24), encoded by WP_007198961.1 or WP_007199106.1.

Subsystem: Cofactor and Prosthetic Group Biosynthesis